One subsystem of Path2Models BMID000000141043, a genome-scale metabolic model of Pantoea vagans (strain C9-1): 1 reaction and 2 genes.
The model assigns no subsystems; reactions are grouped by the KEGG pathway of their KEGG reaction, so a group may be only a fragment of its pathway. Arrows are two-way because the pipeline did not curate directions.

- CoA + 3-oxo-3-phenylpropionyl-CoA ⇌ acetyl-CoA(4-) + benzoyl-CoA in the intracellular. R05506 (EC 2.3.1.-, 2.3.1.16), encoded by Pvag_2149 or Pvag_3441.

Subsystem: Ethylbenzene degradation